# Diterpenoid biosynthesis - Rhodamnia argentea (silver malletwood)
KEGG pathway rarg00904
Organism: Rhodamnia argentea (silver malletwood) (Eukaryotes > Plants > Eudicots > Myrtle family)
Derived from the reference map by orthology, which does not show that the pathway is active here.
Class: Metabolism > Metabolism of terpenoids and polyketides

[Gibberellin A12 biosynthesis, plants, GAPP => GA12 (module M00927, complete in this genome)]
(1) Geranylgeranyl diphosphate <=> ent-Copalyl diphosphate (R02068, EC 5.5.1.13). Catalysed by ent-copalyl diphosphate synthase: 115756954, 115756956.
(2) ent-Copalyl diphosphate => ent-Kaurene. ent-Copalyl diphosphate <=> ent-Kaurene + Diphosphate (R05092, EC 4.2.3.19). Catalysed by ent-kaurene synthase: 115738117.
(3) ent-Kaurene => Kaur-16-en-18-ol. ent-Kaurene + [Reduced NADPH---hemoprotein reductase] + Oxygen <=> Kaur-16-en-18-ol + [Oxidized NADPH---hemoprotein reductase] + H2O (R06291, EC 1.14.14.86). Catalysed by ent-kaurene oxidase: 115727466, 115727472, 115727473.
(4) Kaur-16-en-18-ol => Kaur-16-en-18-al. Kaur-16-en-18-ol + [Reduced NADPH---hemoprotein reductase] + Oxygen <=> Kaur-16-en-18-al + [Oxidized NADPH---hemoprotein reductase] + 2 H2O (R06292, EC 1.14.14.86). Catalysed by ent-kaurene oxidase: 115727466, 115727472, 115727473.
(5) Kaur-16-en-18-al => Kaur-16-en-18-oic acid. Kaur-16-en-18-al + [Reduced NADPH---hemoprotein reductase] + Oxygen <=> Kaur-16-en-18-oic acid + [Oxidized NADPH---hemoprotein reductase] + H2O (R06293, EC 1.14.14.86). Catalysed by ent-kaurene oxidase: 115727466, 115727472, 115727473.
(6) Kaur-16-en-18-oic acid => ent-7alpha-Hydroxykaur-16-en-19-oic acid. Kaur-16-en-18-oic acid + [Reduced NADPH---hemoprotein reductase] + Oxygen <=> ent-7alpha-Hydroxykaur-16-en-19-oic acid + [Oxidized NADPH---hemoprotein reductase] + H2O (R06294, EC 1.14.14.107). Catalysed by ent-kaurenoic acid monooxygenase: 115731822.
(7) ent-7alpha-Hydroxykaur-16-en-19-oic acid => Gibberellin A12 aldehyde. ent-7alpha-Hydroxykaur-16-en-19-oic acid + [Reduced NADPH---hemoprotein reductase] + Oxygen <=> Gibberellin A12 aldehyde + [Oxidized NADPH---hemoprotein reductase] + 2 H2O (R06295, EC 1.14.14.107). Catalysed by ent-kaurenoic acid monooxygenase: 115731822.
(8) Gibberellin A12 aldehyde => Gibberellin A12. Gibberellin A12 aldehyde + [Reduced NADPH---hemoprotein reductase] + Oxygen <=> Gibberellin A12 + [Oxidized NADPH---hemoprotein reductase] + H2O (R06297, EC 1.14.14.107). Catalysed by ent-kaurenoic acid monooxygenase: 115731822.

[Gibberellin A4/A1 biosynthesis, plants, GA12/GA53 => GA4/GA1 (module M00928, complete in this genome)]
(1) Gibberellin A12 => Gibberellin A15 open lactone. Gibberellin A12 + 2-Oxoglutarate + Oxygen <=> Gibberellin A15 open lactone + Succinate + CO2 (R06322, EC 1.14.11.12). Catalysed by gibberellin-44 dioxygenase: 115725929, 115727132, 115727302, 115736374, 115745140.
(2) Gibberellin A15 open lactone => Gibberellin A24. Gibberellin A15 open lactone + 2-Oxoglutarate + Oxygen <=> Gibberellin A24 + Succinate + CO2 + H2O (R06323, EC 1.14.11.12). Catalysed by gibberellin-44 dioxygenase: 115725929, 115727132, 115727302, 115736374, 115745140.
(3) Gibberellin A24 => Gibberellin A9. Gibberellin A24 <=> Gibberellin A9 + CO2 (R06326, EC 1.14.11.12). Catalysed by gibberellin-44 dioxygenase: 115725929, 115727132, 115727302, 115736374, 115745140.
(4) Gibberellin A9 => Gibberellin A4. Gibberellin A9 + 2-Oxoglutarate + Oxygen <=> Gibberellin A4 + Succinate + CO2 (R06336, EC 1.14.11.15). Catalysed by gibberellin 3beta-dioxygenase: 115732516, 115737269, 115738132, 115750076.
(5) New starting compound: Gibberellin A53 => Gibberellin A44 diacid. Gibberellin A53 + 2-Oxoglutarate + Oxygen <=> Gibberellin A44 diacid + Succinate + CO2 (R05097, EC 1.14.11.12). Catalysed by gibberellin-44 dioxygenase: 115725929, 115727132, 115727302, 115736374, 115745140.
(6) Gibberellin A44 diacid => Gibberellin A19. Gibberellin A44 diacid + 2-Oxoglutarate + Oxygen <=> Gibberellin A19 + Succinate + CO2 + H2O (R03806, EC 1.14.11.12). Catalysed by gibberellin-44 dioxygenase: 115725929, 115727132, 115727302, 115736374, 115745140.
(7) Gibberellin A19 => Gibberellin A20. Gibberellin A19 + 2 2-Oxoglutarate + 2 Oxygen <=> Gibberellin A20 + 3 CO2 + 2 Succinate + H2O (R03807, EC 1.14.11.12). Catalysed by gibberellin-44 dioxygenase: 115725929, 115727132, 115727302, 115736374, 115745140.
(8) Gibberellin A20 => Gibberellin A1. Gibberellin A20 + 2-Oxoglutarate + Oxygen <=> Gibberellin A1 + Succinate + CO2 (R03009, EC 1.14.11.15). Catalysed by gibberellin 3beta-dioxygenase: 115732516, 115737269, 115738132, 115750076.

[Further reactions]
- Geranylgeranyl diphosphate <=> (E,E)-Geranyllinalool. Geranylgeranyl diphosphate + H2O <=> (E,E)-Geranyllinalool + Diphosphate (R10533, EC 4.2.3.144). Catalysed by geranyllinalool synthase: 115739675, 115739816.
- (E,E)-Geranyllinalool <=> (E,E)-4,8,12-Trimethyltrideca-1,3,7,11-tetraene. (E,E)-Geranyllinalool + [Reduced NADPH---hemoprotein reductase] + Oxygen <=> (E,E)-4,8,12-Trimethyltrideca-1,3,7,11-tetraene + But-3-en-2-one + [Oxidized NADPH---hemoprotein reductase] + 2 H2O (R10562, EC 1.14.14.58). Catalysed by trimethyltridecatetraene/dimethylnonatriene synthase: 115742513, 125312510.
- ent-7alpha-Hydroxykaur-16-en-19-oic acid => 6beta,7beta-Dihydroxykaurenoic acid. ent-7alpha-Hydroxykaur-16-en-19-oic acid + [Reduced NADPH---hemoprotein reductase] + Oxygen <=> 6beta,7beta-Dihydroxykaurenoic acid + [Oxidized NADPH---hemoprotein reductase] + H2O (R06296, EC 1.14.14.107). Catalysed by ent-kaurenoic acid monooxygenase: 115731822.
- Gibberellin A4 => Gibberellin A34. Gibberellin A4 + 2-Oxoglutarate + Oxygen <=> Gibberellin A34 + Succinate + CO2 (R06338, EC 1.14.11.13). Catalysed by gibberellin 2beta-dioxygenase: 115734254, 115736163, 115737574, 115739578, 115739936, 115742562, 115742911, 115745918, 115755992, 125316588.
- Gibberellin A34 <=> Gibberellin A34-catabolite (R06342, EC 1.14.11.13). Catalysed by gibberellin 2beta-dioxygenase: 115734254, 115736163, 115737574, 115739578, 115739936, 115742562, 115742911, 115745918, 115755992, 125316588.
- Gibberellin A1 => Gibberellin A8. Gibberellin A1 + 2-Oxoglutarate + Oxygen <=> Gibberellin A8 + Succinate + CO2 (R03008, EC 1.14.11.13). Catalysed by gibberellin 2beta-dioxygenase: 115734254, 115736163, 115737574, 115739578, 115739936, 115742562, 115742911, 115745918, 115755992, 125316588.
- Gibberellin A8 <=> Gibberellin A8-catabolite (R06345, EC 1.14.11.13). Catalysed by gibberellin 2beta-dioxygenase: 115734254, 115736163, 115737574, 115739578, 115739936, 115742562, 115742911, 115745918, 115755992, 125316588.
- Gibberellin A20 => Gibberellin A29. Gibberellin A20 + 2-Oxoglutarate + Oxygen <=> Gibberellin A29 + Succinate + CO2 (R03809, EC 1.14.11.13). Catalysed by gibberellin 2beta-dioxygenase: 115734254, 115736163, 115737574, 115739578, 115739936, 115742562, 115742911, 115745918, 115755992, 125316588.
- Gibberellin A29 <=> Gibberellin A29-catabolite (R06344, EC 1.14.11.13). Catalysed by gibberellin 2beta-dioxygenase: 115734254, 115736163, 115737574, 115739578, 115739936, 115742562, 115742911, 115745918, 115755992, 125316588.
- Gibberellin A9 => Gibberellin A51. Gibberellin A9 + 2-Oxoglutarate + Oxygen <=> Gibberellin A51 + Succinate + CO2 (R06337, EC 1.14.11.13). Catalysed by gibberellin 2beta-dioxygenase: 115734254, 115736163, 115737574, 115739578, 115739936, 115742562, 115742911, 115745918, 115755992, 125316588.
- Gibberellin A51 <=> Gibberellin A51-catabolite (R06343, EC 1.14.11.13). Catalysed by gibberellin 2beta-dioxygenase: 115734254, 115736163, 115737574, 115739578, 115739936, 115742562, 115742911, 115745918, 115755992, 125316588.

[Modules complete in this genome]
- Gibberellin A12 biosynthesis, plants, GAPP => GA12 (M00927)
- Gibberellin A4/A1 biosynthesis, plants, GA12/GA53 => GA4/GA1 (M00928)
